Thymidylate biosynthesis in Microbacterium testaceum StLB037

Genome GCF_000202635.1 (Actinomycetota); 4 of 7 orthologous groups present.

- Dcd, dCTP deaminase (COG0717; EC 3.5.4.13): MTES_RS08585 (WP_013584850.1, 201 aa)
  dCTP + H2O + H(+) = dUTP + NH4(+)
- Dut, dUTP pyrophosphatase (dUTPase) (COG0756; EC 3.6.1.23): MTES_RS17210 (WP_013586559.1, 151 aa)
  dUTP + H2O = dUMP + diphosphate + H(+)
- ThyA, Thymidylate synthase (COG0207; EC 2.1.1.45): MTES_RS01545 (WP_013583408.1, 269 aa)
  dUMP + (6R)-5,10-methylene-5,6,7,8-tetrahydrofolate = 7,8-dihydrofolate + dTMP
- Tmk, Thymidylate kinase (COG0125; EC 2.7.4.9): MTES_RS13175 (WP_013585762.1, 224 aa)
  dTMP + ATP = dTDP + ADP
Not found in this genome: NrdD (COG1328), Dut2 (COG4508), ThyX (COG1351)
